Protein biosynthesis > organelle machinery > plastidial ribosome > large ribosomal subunit proteome
Lonicera japonica, MapMan bin assignment (PLAZA 5.0)

Identifier: 17.7.2.1
Parent bin: Protein biosynthesis > organelle machinery > plastidial ribosome
Child terms with annotated genes: Protein biosynthesis > organelle machinery > plastidial ribosome > large ribosomal subunit proteome > component psRPL1 (1); Protein biosynthesis > organelle machinery > plastidial ribosome > large ribosomal subunit proteome > component psRPL12 (1); Protein biosynthesis > organelle machinery > plastidial ribosome > large ribosomal subunit proteome > component psRPL13 (1); Protein biosynthesis > organelle machinery > plastidial ribosome > large ribosomal subunit proteome > component psRPL14 (2); Protein biosynthesis > organelle machinery > plastidial ribosome > large ribosomal subunit proteome > component psRPL15 (1); Protein biosynthesis > organelle machinery > plastidial ribosome > large ribosomal subunit proteome > component psRPL17 (1); Protein biosynthesis > organelle machinery > plastidial ribosome > large ribosomal subunit proteome > component psRPL18 (1); Protein biosynthesis > organelle machinery > plastidial ribosome > large ribosomal subunit proteome > component psRPL19 (1); Protein biosynthesis > organelle machinery > plastidial ribosome > large ribosomal subunit proteome > component psRPL21 (1); Protein biosynthesis > organelle machinery > plastidial ribosome > large ribosomal subunit proteome > component psRPL2 (1); Protein biosynthesis > organelle machinery > plastidial ribosome > large ribosomal subunit proteome > component psRPL22 (3); Protein biosynthesis > organelle machinery > plastidial ribosome > large ribosomal subunit proteome > component psRPL24 (1); Protein biosynthesis > organelle machinery > plastidial ribosome > large ribosomal subunit proteome > component psRPL27 (1); Protein biosynthesis > organelle machinery > plastidial ribosome > large ribosomal subunit proteome > component psRPL29 (3); Protein biosynthesis > organelle machinery > plastidial ribosome > large ribosomal subunit proteome > component psRPL34 (1); Protein biosynthesis > organelle machinery > plastidial ribosome > large ribosomal subunit proteome > component psRPL3 (1); Protein biosynthesis > organelle machinery > plastidial ribosome > large ribosomal subunit proteome > component psPSRP5 (1); Protein biosynthesis > organelle machinery > plastidial ribosome > large ribosomal subunit proteome > component psRPL4 (1); Protein biosynthesis > organelle machinery > plastidial ribosome > large ribosomal subunit proteome > component psRPL5 (1); Protein biosynthesis > organelle machinery > plastidial ribosome > large ribosomal subunit proteome > component psRPL6 (1); Protein biosynthesis > organelle machinery > plastidial ribosome > large ribosomal subunit proteome > component psRPL9 (1); Protein biosynthesis > organelle machinery > plastidial ribosome > large ribosomal subunit proteome > component psRPL10 or mtRPL10 (1); Protein biosynthesis > organelle machinery > plastidial ribosome > large ribosomal subunit proteome > component psRPL11 (1)

Protein biosynthesis > organelle machinery > plastidial ribosome > large ribosomal subunit proteome > component psRPL1 (1):
- Lj7A576T82

Protein biosynthesis > organelle machinery > plastidial ribosome > large ribosomal subunit proteome > component psRPL12 (1):
- Lju41C36T20

Protein biosynthesis > organelle machinery > plastidial ribosome > large ribosomal subunit proteome > component psRPL13 (1):
Lj1A825T64

Protein biosynthesis > organelle machinery > plastidial ribosome > large ribosomal subunit proteome > component psRPL14 (2):
Lj2C1237T34, Lj2C1239T1

Protein biosynthesis > organelle machinery > plastidial ribosome > large ribosomal subunit proteome > component psRPL15 (1):
Lj3C1014G6

Protein biosynthesis > organelle machinery > plastidial ribosome > large ribosomal subunit proteome > component psRPL17 (1):
- Lj1P109T20

Protein biosynthesis > organelle machinery > plastidial ribosome > large ribosomal subunit proteome > component psRPL18 (1):
- Lj3A842T60

Protein biosynthesis > organelle machinery > plastidial ribosome > large ribosomal subunit proteome > component psRPL19 (1):
Lj8A275G68

Protein biosynthesis > organelle machinery > plastidial ribosome > large ribosomal subunit proteome > component psRPL21 (1):
Lj4P502T23

Protein biosynthesis > organelle machinery > plastidial ribosome > large ribosomal subunit proteome > component psRPL2 (1):
- Lj2A1237G139

Protein biosynthesis > organelle machinery > plastidial ribosome > large ribosomal subunit proteome > component psRPL22 (3):
Lj2C1234G17 Lj2P1239T81 Lju5009P0T59

Protein biosynthesis > organelle machinery > plastidial ribosome > large ribosomal subunit proteome > component psRPL24 (1):
Lj1A861T62

Protein biosynthesis > organelle machinery > plastidial ribosome > large ribosomal subunit proteome > component psRPL27 (1):
Lj7C610T3

Protein biosynthesis > organelle machinery > plastidial ribosome > large ribosomal subunit proteome > component psRPL29 (3):
Lj5C62T6, Lj2A546G34, Lj1P1094T14

Protein biosynthesis > organelle machinery > plastidial ribosome > large ribosomal subunit proteome > component psRPL34 (1):
- Lj1P1194T69

Protein biosynthesis > organelle machinery > plastidial ribosome > large ribosomal subunit proteome > component psRPL3 (1):
Lj9A617T61

Protein biosynthesis > organelle machinery > plastidial ribosome > large ribosomal subunit proteome > component psPSRP5 (1):
Lj1C23T21

Protein biosynthesis > organelle machinery > plastidial ribosome > large ribosomal subunit proteome > component psRPL4 (1):
Lj1A141T52

Protein biosynthesis > organelle machinery > plastidial ribosome > large ribosomal subunit proteome > component psRPL5 (1):
- Lj7A509T108

Protein biosynthesis > organelle machinery > plastidial ribosome > large ribosomal subunit proteome > component psRPL6 (1):
Lj8A125T69

Protein biosynthesis > organelle machinery > plastidial ribosome > large ribosomal subunit proteome > component psRPL9 (1):
- Lj2A1006G34

Protein biosynthesis > organelle machinery > plastidial ribosome > large ribosomal subunit proteome > component psRPL10 or mtRPL10 (1):
- Lj1P926T21

Protein biosynthesis > organelle machinery > plastidial ribosome > large ribosomal subunit proteome > component psRPL11 (1):
Lj3A1079G50
